# Carbon fixation pathways in prokaryotes - Streptomyces vinaceus
KEGG pathway svn00720
Organism: Streptomyces vinaceus (Prokaryotes > Bacteria > Actinomycetota > Streptomyces)
Genes are placed on KEGG's reference pathway by orthology. The organism may not use every step.
Class: Metabolism > Energy metabolism

Carbon fixation is an important pathway for autotrophs living in various environments. Plants and cyanobacteria fix CO2 as organic compounds using solar energy mainly by the reductive pentose phosphate cycle (also called Calvin cycle, Calvin-Benson cycle, or Calvin-Benson-Bassham cycle). There are, at least, five additional carbon fixation pathways known to exist in autotrophic bacteria and archaea, which differ in reducing compounds, energy source, and oxygen sensitivity of enzymes. (i) The reductive citric acid cycle (Arnon-Buchanan cycle) is found in microaerophiles and anaerobes, such as green sulfur bacteria. In one complete turn of this cycle, four molecules of CO2 are fixed by the enzymes that are sensitive to oxygen, resulting in the production of one molecule of oxaloacetate, which is itself an intermediate of the cycle. (ii) The reductive acetyl-CoA pathway (Wood-Ljungdahl pathway) is found in strictly anaerobic bacteria and archaea (Proteobacteria, Planctomycetes, Spirochaetes, and Euryarchaeota), some of which are methane-forming. A bifunctional enzyme, carbon monoxide dehydrogenase/acetyl-CoA synthase, catalyzes the reactions from CO2 to CO and from CO2 to a methyl group, and then to generate acetyl-CoA. (iii) The 3-hydroxypropionate bicycle is found in some green non-sulphur bacteria of the family Chloroflexaceae. In one complete turn of this bicycle, three molecules of bicarbonate are converted into one molecule of pyruvate. In addition, this bicycle provides the secondary benefit of useful intermediates for biosynthesis: acetyl-CoA, glyoxylate, and succinyl-CoA. (iv) The hydroxypropionate-hydroxybutyrate cycle is found in aerobic Crenarchaeota, Acidianus, Metallosphaera, and Sulfolobales. Some of the intermediates and the carboxylation reactions are the same as in the 3-hydroxypropionate bicycle. One complete turn of this cycle generates two molecules of acetyl-CoA, one of which is reutilized in the the cycle and the other is removed for cell material biosynthesis. (v) The dicarboxylate-hydroxybutyrate cycle was named after its intermediates: succinate (a kind of dicarboxylate) and hydroxybutyrate. This cycle has been found only in Ignicoccus hospitals, a strictly anaerobic hyperthermophilic archaea. Recent genome study suggests that this cycle may exist in Desulfurococcales (to which Ignicoccus belongs) and Thermoproteales (a taxon close to the origin of archaea). The first half of the cycle, from acetyl-CoA to succinate-CoA, corresponds to the reductive citric acid cycle and the latter half of the cycle, from succinate-CoA to two molecules of acetyl-CoA, corresponds to the hydroxypropionate-hydroxybutyrate cycle.

## Phosphate acetyltransferase-acetate kinase pathway, acetyl-CoA => acetate (module M00579, complete in this genome)
Step 1: Acetyl-CoA <=> Acetyl phosphate. Acetyl-CoA + Orthophosphate <=> CoA + Acetyl phosphate (R00230, EC 2.3.1.8). Catalysed by phosphate acetyltransferase: CP980_10395.
Step 2: Acetyl phosphate <=> Acetate. ATP + Acetate <=> ADP + Acetyl phosphate (R00315, EC 2.7.2.1). Catalysed by acetate kinase: CP980_10400.

## Reductive citrate cycle (Arnon-Buchanan cycle) (module M00173, partly present)
Step 1: Acetyl-CoA => Pyruvate. 2 Reduced ferredoxin + Acetyl-CoA + CO2 + 2 H+ <=> 2 Oxidized ferredoxin + Pyruvate + CoA (R01196, EC 1.2.7.11). Catalysed by 2-oxoglutarate/2-oxoacid ferredoxin oxidoreductase subunit alpha: CP980_14210; 2-oxoglutarate/2-oxoacid ferredoxin oxidoreductase subunit beta: CP980_14215.
Step 2: Pyruvate => Phosphoenolpyruvate. ATP + Pyruvate + Orthophosphate <=> AMP + Phosphoenolpyruvate + Diphosphate (R00206, EC 2.7.9.1). Catalysed by pyruvate, orthophosphate dikinase: CP980_22665.
Step 3: Phosphoenolpyruvate => Oxaloacetate. Orthophosphate + Oxaloacetate <=> H2O + Phosphoenolpyruvate + CO2 (R00345, EC 4.1.1.31). Catalysed by phosphoenolpyruvate carboxylase: CP980_20115.
Step 4: Oxaloacetate => (S)-Malate. (S)-Malate + NAD+ <=> Oxaloacetate + NADH + H+ (R00342, EC 1.1.1.37). Catalysed by malate dehydrogenase: CP980_13285.
Step 5: (S)-Malate <=> Fumarate. (S)-Malate <=> Fumarate + H2O (R01082, EC 4.2.1.2). Catalysed by fumarate hydratase, class I: CP980_12325; fumarate hydratase, class II: CP980_12340.
Step 6: Fumarate <=> Succinate. Quinone + Succinate <=> Hydroquinone + Fumarate (R02164, EC 1.3.5.1). Catalysed by succinate dehydrogenase flavoprotein subunit: CP980_05165, CP980_12125, CP980_13160; succinate dehydrogenase iron-sulfur subunit: CP980_05160, CP980_12130, CP980_13165; succinate dehydrogenase cytochrome b subunit: CP980_05170, sdhC (CP980_13150); succinate dehydrogenase membrane anchor subunit: CP980_13155.
Step 7: Succinate => Succinyl-CoA. ATP + Succinate + CoA <=> ADP + Orthophosphate + Succinyl-CoA (R00405, EC 6.2.1.5). Catalysed by succinyl-CoA synthetase alpha subunit: sucD (CP980_13340); succinyl-CoA synthetase beta subunit: CP980_13345.
Step 8: Succinyl-CoA => 2-Oxoglutarate. 2 Reduced ferredoxin + Succinyl-CoA + CO2 + 2 H+ <=> 2 Oxidized ferredoxin + 2-Oxoglutarate + CoA (R01197, EC 1.2.7.11, 1.2.7.3). Catalysed by 2-oxoglutarate/2-oxoacid ferredoxin oxidoreductase subunit alpha: CP980_14210; 2-oxoglutarate/2-oxoacid ferredoxin oxidoreductase subunit beta: CP980_14215.
Step 9: 2-Oxoglutarate => Isocitrate. Isocitrate + NADP+ <=> 2-Oxoglutarate + CO2 + NADPH + H+ (R00267, EC 1.1.1.42). Catalysed by isocitrate dehydrogenase: CP980_05660.
Step 10: Isocitrate => cis-Aconitate. Isocitrate <=> cis-Aconitate + H2O (R01900, EC 4.2.1.3). Catalysed by aconitate hydratase A / 2-methylisocitrate dehydratase: acnA (CP980_07775).
Step 11: cis-Aconitate => Citrate. Citrate <=> cis-Aconitate + H2O (R01325, EC 4.2.1.3). Catalysed by aconitate hydratase A / 2-methylisocitrate dehydratase: acnA.
Step 12: Citrate => (3S)-Citryl-CoA. Reaction R01322. No gene is listed for this step.
Step 13: (3S)-Citryl-CoA => Oxaloacetate + Acetyl-CoA. Reaction R00354. No gene is listed for this step.

## Further reactions
* (S)-Methylmalonyl-CoA => (R)-Methylmalonyl-CoA. (R)-Methylmalonyl-CoA <=> (S)-Methylmalonyl-CoA (R02765, EC 5.1.99.1). Catalysed by methylmalonyl-CoA/ethylmalonyl-CoA epimerase: mce (CP980_10530).
* (R)-Methylmalonyl-CoA <=> Succinyl-CoA (R00833, EC 5.4.99.2). Catalysed by methylmalonyl-CoA mutase: CP980_08045, CP980_08050; methylmalonyl-CoA mutase, N-terminal domain: CP980_13125.
* Acetoacetyl-CoA => Acetyl-CoA. 2 Acetyl-CoA <=> CoA + Acetoacetyl-CoA (R00238, EC 2.3.1.9). Catalysed by acetyl-CoA C-acetyltransferase: CP980_06030, CP980_10525, CP980_20335, CP980_29930.
* 10-Formyltetrahydrofolate => 5,10-Methenyltetrahydrofolate. 5,10-Methenyltetrahydrofolate + H2O <=> 10-Formyltetrahydrofolate + H+ (R01655, EC 3.5.4.9). Catalysed by methylenetetrahydrofolate dehydrogenase (NADP+) / methenyltetrahydrofolate cyclohydrolase: CP980_06320, CP980_13295.
* 5,10-Methenyltetrahydrofolate => 5,10-Methylenetetrahydrofolate. 5,10-Methylenetetrahydrofolate + NADP+ <=> 5,10-Methenyltetrahydrofolate + NADPH (R01220, EC 1.5.1.5). Catalysed by methylenetetrahydrofolate dehydrogenase (NADP+) / methenyltetrahydrofolate cyclohydrolase: CP980_06320, CP980_13295.
* 5,10-Methylenetetrahydrofolate => 5-Methyltetrahydrofolate. 5-Methyltetrahydrofolate + NAD+ <=> 5,10-Methylenetetrahydrofolate + NADH + H+ (R07168, EC 1.5.1.54). Catalysed by methylenetetrahydrofolate reductase (NADH): metF (CP980_24320), CP980_30920.
* Acetate => Acetyl-CoA. ATP + Acetate + CoA <=> AMP + Diphosphate + Acetyl-CoA (R00235, EC 6.2.1.1). Catalysed by acetyl-CoA synthetase: CP980_06910, acs (CP980_15765).

## Modules complete in this genome
* Phosphate acetyltransferase-acetate kinase pathway, acetyl-CoA => acetate (M00579)
